RNA processing > organelle machinery > pre-mRNA splicing > mitochondrial RNA splicing > group-II intron splicing
Lolium perenne, MapMan bin assignment (PLAZA 5.0)

Identifier: 16.11.4.2.1
Parent bin: RNA processing > organelle machinery > pre-mRNA splicing > mitochondrial RNA splicing
Child terms with annotated genes: RNA processing > organelle machinery > pre-mRNA splicing > mitochondrial RNA splicing > group-II intron splicing > splicing factor (MISF26) (1); RNA processing > organelle machinery > pre-mRNA splicing > mitochondrial RNA splicing > group-II intron splicing > splicing factor (MISF68) (1); RNA processing > organelle machinery > pre-mRNA splicing > mitochondrial RNA splicing > group-II intron splicing > type-I splicing factor (nMAT1/2) (2); RNA processing > organelle machinery > pre-mRNA splicing > mitochondrial RNA splicing > group-II intron splicing > type-II splicing factor (nMAT3/4) (1); RNA processing > organelle machinery > pre-mRNA splicing > mitochondrial RNA splicing > group-II intron splicing > RNA helicase (PMH) (2); RNA processing > organelle machinery > pre-mRNA splicing > mitochondrial RNA splicing > group-II intron splicing > splicing factor (mTERF) (1); RNA processing > organelle machinery > pre-mRNA splicing > mitochondrial RNA splicing > group-II intron splicing > trans-splicing factor (OTP43) (1); RNA processing > organelle machinery > pre-mRNA splicing > mitochondrial RNA splicing > group-II intron splicing > splicing factor (WTF9) (1); RNA processing > organelle machinery > pre-mRNA splicing > mitochondrial RNA splicing > group-II intron splicing > splicing factor (mCSF) (2); RNA processing > organelle machinery > pre-mRNA splicing > mitochondrial RNA splicing > group-II intron splicing > splicing factor (mPTH) (1)

RNA processing > organelle machinery > pre-mRNA splicing > mitochondrial RNA splicing > group-II intron splicing > splicing factor (MISF26) (1):
- V3.Lp_chr3_0G1958

RNA processing > organelle machinery > pre-mRNA splicing > mitochondrial RNA splicing > group-II intron splicing > splicing factor (MISF68) (1):
V3.Lp_chr4_0G6742

RNA processing > organelle machinery > pre-mRNA splicing > mitochondrial RNA splicing > group-II intron splicing > type-I splicing factor (nMAT1/2) (2):
V3.Lp_chr1_0G11388, V3.Lp_chr7_0.1G8722

RNA processing > organelle machinery > pre-mRNA splicing > mitochondrial RNA splicing > group-II intron splicing > type-II splicing factor (nMAT3/4) (1):
V3.Lp_chr4_0G4166

RNA processing > organelle machinery > pre-mRNA splicing > mitochondrial RNA splicing > group-II intron splicing > RNA helicase (PMH) (2):
- V3.Lp_chr2_0G12050
- V3.Lp_chr5_0G2062

RNA processing > organelle machinery > pre-mRNA splicing > mitochondrial RNA splicing > group-II intron splicing > splicing factor (mTERF) (1):
- V3.Lp_chr6_0G17884

RNA processing > organelle machinery > pre-mRNA splicing > mitochondrial RNA splicing > group-II intron splicing > trans-splicing factor (OTP43) (1):
- V3.Lp_chr6_0G13508

RNA processing > organelle machinery > pre-mRNA splicing > mitochondrial RNA splicing > group-II intron splicing > splicing factor (WTF9) (1):
- V3.Lp_chr4_0G4190

RNA processing > organelle machinery > pre-mRNA splicing > mitochondrial RNA splicing > group-II intron splicing > splicing factor (mCSF) (2):
- V3.Lp_chr7_0.1G7090
- V3.Lp_chr7_0.1G6988

RNA processing > organelle machinery > pre-mRNA splicing > mitochondrial RNA splicing > group-II intron splicing > splicing factor (mPTH) (1):
V3.Lp_chr2_0G24028
